Phenylalanine metabolism in Ligaoa zhengdingensis
Subsystem of 2763658.3 (emmamglass/ProbioticsAndWomensHealth), a genome-scale metabolic model of Ligaoa zhengdingensis. It holds 9 reactions and 15 genes.
The model file names no subsystems; reactions are grouped by the subsystem or pathway that their identifiers have in BiGG, VMH, KEGG or MetaCyc, so a group may be only a fragment of its pathway.
Identifiers like nfa:NFA_41970 are KEGG genes, often of other species, which seem to stand in for this genome's matching genes.

1. 3-oxo-5,6-dehydrosuberyl-CoA thiolase, EC 2.3.1.16
   (5Z)-7-carboxy-3-oxohept-5-enoyl-CoA + CoA <=> 5-Carboxy-2-pentenoyl-CoA + Acetyl-CoA  (cytosol)
   Genes: nfa:NFA_41970

2. Acetaldehyde Dehydrogenase (Acetylating), EC 1.2.1.10
   NAD + CoA + Acetaldehyde <=> NADH + Acetyl-CoA + H+  (cytosol)
   Genes: ccel:CCDG5_1611

3. 2,3-Dehydroadipyl-Coa Hydratase, EC 4.2.1.17
   (3S)-3-Hydroxyadipyl-CoA <=> H2O + 5-Carboxy-2-pentenoyl-CoA  (cytosol)
   Genes: dex:HWD60_13890

4. 2-(1,2-Epoxy-1,2-Dihydrophenyl)Acetyl-Coa Isomerase, EC 5.3.3.18
   2-Oxepin-2(3H)-ylideneacetyl-CoA => 2-(1,2-Epoxy-1,2-dihydrophenyl)acetyl-CoA  (cytosol)
   Genes: nfa:NFA_41970

5. N-Benzoylglycine amidohydrolase, EC 3.5.1.32
   Hippurate + H2O <=> Glycine + Benzoate  (cytosol)
   Genes: tci:A7K98_09140 or alf:CFBP5473_01415

6. 2-phenylacetamide amidohydrolase, EC 3.5.1.4
   2-Phenylacetamide + H2O + H+ <=> NH3 + PACT  (cytosol)
   Genes: vei:Veis_0353 or lagg:B0E33_10030

7. Phenylacetate-Coa Ligase, EC 6.2.1.30
   PACT + ATP + CoA => Phenylacetyl-CoA + PPi + AMP + 2 H+  (cytosol)
   Genes: dba:Dbac_1405 or rch:RUM_21160 or esu:EUS_19780 or dov:DSCO28_35770 or dwd:DSCW_47150

8. Phenylpyruvate keto-enol-isomerase, EC 5.3.2.1
   Phenylpyruvate <=> enol-Phenylpyruvate  (cytosol)
   Genes: tsh:Tsac_1471

9. Phenylalanine Transaminase, EC 2.6.1.1, 2.6.1.5, 2.6.1.57
   L-Glutamate + Phenylpyruvate <=> 2-Oxoglutarate + L-Phenylalanine  (cytosol)
   Genes: byl:A4V09_21080 or mdv:C5Q96_00430